Organism: Tarenaya hassleriana
Source: MapMan bin assignment (PLAZA 5.0)

S-adenosyl methionine decarboxylase (5):
THA.LOC104802737, THA.LOC104802999, THA.LOC104805231, THA.LOC104818828, THA.LOC104820958

Synthase (2):
THA.LOC104822135, THA.LOC104822962

Spermine synthase (1):
THA.LOC104800298

Thermospermine synthase (1):
THA.LOC104811216

MapMan bin: Polyamine metabolism > spermidine biosynthesis
Identifier: 8.2
Parent bin: Polyamine metabolism
Child terms with annotated genes: Polyamine metabolism > spermidine biosynthesis > S-adenosyl methionine decarboxylase (5); Polyamine metabolism > spermidine biosynthesis > spermidine synthase (2); Polyamine metabolism > spermidine biosynthesis > spermine synthase (1); Polyamine metabolism > spermidine biosynthesis > thermospermine synthase (1)
